A KEGG organism pathway
Organism: Megalopta genalis (Eukaryotes > Animals > Insects > Hymenoptera)
Projected from a reference pathway through KEGG orthologs, so not all of it need apply to this organism.

## Interactions and regulation (reference wiring, genes placed by orthology)
* 117219138 [BMP4] activates tkv/sax.
* tkv/sax activates Mad by phosphorylation.
* tkv/sax binds wit and fra.
* Actbeta activates tkv/sax.
* sog inhibits 117219138 [BMP4]/117223165 [BMP7].
* 117219138 [BMP4]/117223165 [BMP7] activates wit.
* Mad activates Med.
* 117223819 [BAMBI] inhibits tkv/sax.
* The complex of Med + Mad induces expression of emc.
* rl inhibits Mad and Smox.
* Smox activates Med.
* l(2)k09913/117224790 [TMEM53] inhibits Mad.
* MAN1 inhibits Mad and Smox.
* 117223819 [BAMBI] inhibits babo.
* babo activates Smox by phosphorylation.
* Dad inhibits Smox and Mad.
* Dad binds Smurf.
* Smurf inhibits babo.
* Sara dissociates from Smox.
* The complex of Med + Smox activates the complex of Dp + 117222327 [E2F4_5] + 117220410 [RBL1].
* The complex of Dp + 117222327 [E2F4_5] + 117220410 [RBL1] represses expression of Myc.
* The complex of SkpA + Cul1 + Roc1a inhibits Smox.
* 117228018 [SKI] binds the complex of Smr + HDAC1 + Sin3A.
* The complex of 117228018 [SKI] + Smr + HDAC1 + Sin3A inhibits Med.
* 117221314 [TGIF1] inhibits Smox.
* Actbeta activates put.
* 117223819 [BAMBI] inhibits sax.
* sax activates Smox by phosphorylation.
* Rho1 activates ROCK2.
* mts/Pp2A-29B activates 117223186 [RPS6KB]/117223803 [RPS6KB] by dephosphorylation.

## Genes
* sog (117228583): dorsal-ventral patterning protein Sog [K04657]
* 117219138: protein decapentaplegic-like [K04662]
* Actbeta (117226066): uncharacterized protein LOC117226066 isoform X1 [K22687]
* 117223165: protein 60A [K16621]
* 117229147: thrombospondin type-1 domain-containing protein 4-like isoform X1 [K23377]
* 117229529: thrombospondin type-1 domain-containing protein 4-like [K23377]
* tkv (117226010): bone morphogenetic protein receptor type-1B isoform X1 [K13578; EC 2.7.11.30]
* sax (117220941): activin receptor type-1 [K04675; EC 2.7.11.30]
* wit (117229148): bone morphogenetic protein receptor type-2 [K04671; EC 2.7.11.30]
* fra (117226145): neogenin isoform X1 [K06766]
* babo (117221883): TGF-beta receptor type-1 isoform X1 [K04674; EC 2.7.11.30]
* put (117226521): activin receptor type-2A isoform X1 [K13596; EC 2.7.11.30]
* 117223819: BMP and activin membrane-bound inhibitor homolog [K10162]
* Mad (117226630): protein mothers against dpp [K04676]
* Smox (117218632): mothers against decapentaplegic homolog 3 isoform X1 [K23605]
* Med (117223019): mothers against decapentaplegic homolog 4 isoform X1 [K04501]
* Dad (117219877): mothers against decapentaplegic homolog 7-like [K04677]
* Smurf (117225361): E3 ubiquitin-protein ligase SMURF1 isoform X1 [K04678; EC 2.3.2.26]
* Sara (117230071): zinc finger FYVE domain-containing protein 9 isoform X1 [K04679]
* Roc1a (117217818): RING-box protein 1A [K03868; EC 2.3.2.32]
* Cul1 (117226163): cullin-1 [K03347]
* SkpA (117229450): S-phase kinase-associated protein 1 [K03094]
* rl (117223182): mitogen-activated protein kinase 1 [K04371; EC 2.7.11.24]
* 117224790: transmembrane protein 53 [K28359]
* l(2)k09913 (117225054): transmembrane protein 53 isoform X1 [K28359]
* MAN1 (117223599): inner nuclear membrane protein Man1 [K19410]
* Rho1 (117229179): ras-like GTP-binding protein Rho1 isoform X1 [K04513]
* ROCK2 (117229196): rho-associated protein kinase 1 isoform X1 [K04514; EC 2.7.11.39]
* Pp2A-29B (117223013): serine/threonine-protein phosphatase 2A 65 kDa regulatory subunit A alpha isoform isoform X1 [K03456]
* mts (117224582): serine/threonine-protein phosphatase 2A catalytic subunit alpha isoform [K04382; EC 3.1.3.16]
* 117223186: ribosomal protein S6 kinase beta-1-like [K04688; EC 2.7.11.1]
* 117223803: ribosomal protein S6 kinase beta-1-like isoform X1 [K04688; EC 2.7.11.1]
* emc (117221571): DNA-binding protein inhibitor ID-2 isoform X1 [K17696]
* 117220410: retinoblastoma-like protein 1 isoform X1 [K04681]
* 117222327: transcription factor E2F4-like [K04682]
* Dp (117220397): transcription factor Dp-1 [K04683]
* 117229579: histone acetyltransferase p300 isoform X1 [K04498; EC 2.3.1.48]
* 117228018: uncharacterized protein LOC117228018 [K26503]
* Sin3A (117222509): paired amphipathic helix protein Sin3a isoform X1 [K11644]
* HDAC1 (117220042): histone deacetylase HDAC1 [K06067; EC 3.5.1.98]
* Smr (117223524): uncharacterized protein LOC117223524 isoform X1 [K04650]
* 117221314: uncharacterized protein LOC117221314 isoform X1 [K19383]
* Myc (117219484): protein L-Myc-1b [K04377]

The pathway described above: TGF-beta signaling pathway - Megalopta genalis
KEGG pathway mgen04350
Class: Environmental Information Processing > Signal transduction
